Organism: Panicum hallii
Source: MapMan bin assignment (PLAZA 5.0)

Genes assigned to this bin (4):
Pahal.1G065100, Pahal.2G342800, Pahal.4G059900, Pahal.4G313700

MapMan bin: Protein modification > phosphorylation > TKL protein kinase superfamily > receptor-like protein kinase (RLCK-XV)
Identifier: 18.4.1.44
Parent bin: Protein modification > phosphorylation > TKL protein kinase superfamily
